Phosphatidylcholine biosynthesis in Scophthalmus maximus

Class: Phospholipid metabolism. Proteins placed by automatic annotation (unreviewed entries).

Sub-pathway: phosphatidylcholine from phosphocholine
Step 1 of 2: choline-phosphate cytidylyltransferase (EC 2.7.7.15). Genes: SMAX5B_004257 (A0A2U9B835), SMAX5B_005748 (A0A2U9BKP4), SMAX5B_001674 (A0A2U9CVX2)
  phosphocholine + CTP + H(+) = CDP-choline + diphosphate [RHEA:18997]

Not placed at a step:
Member: phosphatidylethanolamine N-methyltransferase (EC 2.1.1.17); phosphatidyl-N-methylethanolamine N-methyltransferase (EC 2.1.1.71). Genes: PEMT (SMAX5B_020421, A0A2U9CN95)
  a 1,2-diacyl-sn-glycero-3-phosphoethanolamine + S-adenosyl-L-methionine = a 1,2-diacyl-sn-glycero-3-phospho-N-methylethanolamine + S-adenosyl-L-homocysteine + H(+) [RHEA:11164]
  a 1,2-diacyl-sn-glycero-3-phospho-N-methylethanolamine + S-adenosyl-L-methionine = a 1,2-diacyl-sn-glycero-3-phospho-N,N-dimethylethanolamine + S-adenosyl-L-homocysteine + H(+) [RHEA:32735]
  a 1,2-diacyl-sn-glycero-3-phospho-N,N-dimethylethanolamine + S-adenosyl-L-methionine = a 1,2-diacyl-sn-glycero-3-phosphocholine + S-adenosyl-L-homocysteine + H(+) [RHEA:32739]
  1,2-di-(9Z,12Z,15Z-octadecatrienoyl)-sn-glycero-3-phosphoethanolamine + S-adenosyl-L-methionine = 1,2-di-(9Z,12Z,15Z-octadecatrienoyl)-sn-glycero-3-phospho-N-methylethanolamine + S-adenosyl-L-homocysteine + H(+) [RHEA:70751]
  1-hexadecanoyl-2-(4Z,7Z,10Z,13Z,16Z,19Z-docosahexaenoyl)-sn-glycero-3-phospho-N,N-dimethylethanolamine + S-adenosyl-L-methionine = 1-hexadecanoyl-2-(4Z,7Z,10Z,13Z,16Z,19Z-docosahexaenoyl)-sn-glycero-3-phosphocholine + S-adenosyl-L-homocysteine + H(+) [RHEA:70771]
  1,2-di-(9Z-octadecenoyl)-sn-glycero-3-phospho-N-methylethanolamine + S-adenosyl-L-methionine = 1,2-di-(9Z-octadecenoyl)-sn-glycero-3-phospho-N,N-dimethylethanolamine + S-adenosyl-L-homocysteine + H(+) [RHEA:46112]
  1,2-di-(9Z-octadecenoyl)-sn-glycero-3-phospho-N,N-dimethylethanolamine + S-adenosyl-L-methionine = 1,2-di-(9Z-octadecenoyl)-sn-glycero-3-phosphocholine + S-adenosyl-L-homocysteine + H(+) [RHEA:70623]
  1,2-di-(9Z,12Z-octadecadienoyl)-sn-glycero-3-phospho-N-methylethanolamine + S-adenosyl-L-methionine = 1,2-di-(9Z,12Z-octadecadienoyl)-sn-glycero-3-phospho-N,N-dimethylethanolamine + S-adenosyl-L-homocysteine + H(+) [RHEA:70743]
  1,2-di-(9Z,12Z-octadecadienoyl)-sn-glycero-3-phospho-N,N-dimethylethanolamine + S-adenosyl-L-methionine = 1,2-di-(9Z,12Z-octadecadienoyl)-sn-glycero-3-phosphocholine + S-adenosyl-L-homocysteine + H(+) [RHEA:70747]
  1,2-di-(9Z,12Z,15Z-octadecatrienoyl)-sn-glycero-3-phospho-N-methylethanolamine + S-adenosyl-L-methionine = 1,2-di-(9Z,12Z,15Z-octadecatrienoyl)-sn-glycero-3-phospho-N,N-dimethylethanolamine + S-adenosyl-L-homocysteine + H(+) [RHEA:70755]
  1,2-di-(9Z,12Z-octadecadienoyl)-sn-glycero-3-phosphoethanolamine + S-adenosyl-L-methionine = 1,2-di-(9Z,12Z-octadecadienoyl)-sn-glycero-3-phospho-N-methylethanolamine + S-adenosyl-L-homocysteine + H(+) [RHEA:70739]
  1-hexadecanoyl-2-(4Z,7Z,10Z,13Z,16Z,19Z-docosahexaenoyl)-sn-glycero-3-phospho-N-methylethanolamine + S-adenosyl-L-methionine = 1-hexadecanoyl-2-(4Z,7Z,10Z,13Z,16Z,19Z-docosahexaenoyl)-sn-glycero-3-phospho-N,N-dimethylethanolamine + S-adenosyl-L-homocysteine + H(+) [RHEA:70767]
  1,2-di-(9Z,12Z,15Z-octadecatrienoyl)-sn-glycero-3-phospho-N,N-dimethylethanolamine + S-adenosyl-L-methionine = 1,2-di-(9Z,12Z,15Z-octadecatrienoyl)-sn-glycero-3-phosphocholine + S-adenosyl-L-homocysteine + H(+) [RHEA:70759]
  1,2-di-(9Z-octadecenoyl)-sn-glycero-3-phosphoethanolamine + S-adenosyl-L-methionine = 1,2-di-(9Z-octadecenoyl)-sn-glycero-3-phospho-N-methylethanolamine + S-adenosyl-L-homocysteine + H(+) [RHEA:70619]
  1-hexadecanoyl-2-(4Z,7Z,10Z,13Z,16Z,19Z-docosahexaenoyl)-sn-glycero-3-phosphoethanolamine + S-adenosyl-L-methionine = 1-hexadecanoyl-2-(4Z,7Z,10Z,13Z,16Z,19Z-docosahexaenoyl)-sn-glycero-3-phospho-N-methylethanolamine + S-adenosyl-L-homocysteine + H(+) [RHEA:70763]
